A KEGG organism pathway
Organism: Corynebacterium bovis (Prokaryotes > Bacteria > Actinomycetota > Corynebacterium)
The steps and any description are KEGG's general ones. This genome's genes are matched to them by orthology.
Only part of this genome's gene assignments is listed here.

Reactions:
* di-trans,poly-cis-Undecaprenyl diphosphate => di-trans,poly-cis-Undecaprenyl phosphate. di-trans,poly-cis-Undecaprenyl diphosphate + H2O <=> di-trans,poly-cis-Undecaprenyl phosphate + Orthophosphate (R05627, EC 3.6.1.27). Catalysed by undecaprenyl-diphosphatase: uppP (CBOVI_05665).
* UDP-N-acetyl-D-glucosamine + di-trans,poly-cis-Undecaprenyl phosphate => N-Acetyl-alpha-D-glucosaminyl-diphospho-ditrans,octacis-undecaprenol. UDP-N-acetyl-D-glucosamine + di-trans,poly-cis-Undecaprenyl phosphate <=> N-Acetyl-alpha-D-glucosaminyl-diphospho-ditrans,octacis-undecaprenol + UMP (R12859, EC 2.7.8.33). Catalysed by UDP-GlcNAc:undecaprenyl-phosphate/decaprenyl-phosphate GlcNAc-1-phosphate transferase: wecA (CBOVI_03935).

Name of this pathway: Teichoic acid biosynthesis - Corynebacterium bovis
KEGG pathway cbov00552
Class: Metabolism > Glycan biosynthesis and metabolism

Teichoic acids (TAs) are a class of cell surface glycopolymers found in the cell wall of Gram-positive bacteria. They are anionic polymers consisting of glycerol phosphate (GroP) or ribitol phosphate (RboP) repeat units linked by phosphodiester bonds. There are two types of teichoic acids: wall teichoic acid (WTA), which is attached to peptidoglycan by a disaccharide linkage unit, and lipoteichoic acid (LTA), which is attached to the plasma membrane by the Glc-DAG anchor. The repat units of both WTA and LTA may further be modified by glycosyl residues and/or D-alanine esters, generating structural variations.
